Organism: Lactuca sativa
Source: MapMan bin assignment (PLAZA 5.0)

Genes assigned to this bin (1):
- Lsat_1_v5_gn_3_74560

MapMan bin: Secondary metabolism > phenolics > flavonoid biosynthesis > dihydroflavonols > flavanone 3-hydroxylase
Identifier: 9.2.2.5.3
Parent bin: Secondary metabolism > phenolics > flavonoid biosynthesis > dihydroflavonols
